A KEGG organism pathway
Organism: Ensifer canadensis (Prokaryotes > Bacteria > Alphaproteobacteria > Ensifer)
Genes are placed on KEGG's reference pathway by orthology. The organism may not use every step.

[Reaction sequence 1]
Step 1: Pantothenate => D-4'-Phosphopantothenate. ATP + Pantothenate <=> ADP + D-4'-Phosphopantothenate (R03018, EC 2.7.1.33). Catalysed by type I pantothenate kinase: coaA (J3R84_17940).
Step 2: D-4'-Phosphopantothenate => (R)-4'-Phosphopantothenoyl-L-cysteine. CTP + D-4'-Phosphopantothenate + L-Cysteine <=> CMP + Diphosphate + (R)-4'-Phosphopantothenoyl-L-cysteine (R04231, EC 6.3.2.5). Catalysed by phosphopantothenoylcysteine decarboxylase / phosphopantothenate---cysteine ligase: coaBC (J3R84_19515).
Step 3: (R)-4'-Phosphopantothenoyl-L-cysteine => Pantetheine 4'-phosphate. (R)-4'-Phosphopantothenoyl-L-cysteine <=> Pantetheine 4'-phosphate + CO2 (R03269, EC 4.1.1.36). Catalysed by phosphopantothenoylcysteine decarboxylase / phosphopantothenate---cysteine ligase: coaBC.
Step 4: Pantetheine 4'-phosphate <=> Dephospho-CoA. ATP + Pantetheine 4'-phosphate <=> Diphosphate + Dephospho-CoA (R03035, EC 2.7.7.3). Catalysed by pantetheine-phosphate adenylyltransferase: coaD (J3R84_07320).
Step 5: Dephospho-CoA => CoA. ATP + Dephospho-CoA <=> ADP + CoA (R00130, EC 2.7.1.24). Catalysed by dephospho-CoA kinase: coaE (J3R84_17710).

[Reaction sequence 2]
Step 1: Uracil <=> 5,6-Dihydrouracil. 5,6-Dihydrouracil + NAD+ <=> Uracil + NADH + H+ (R00977, EC 1.3.1.1). Catalysed by dihydropyrimidine dehydrogenase (NAD+) subunit PreT: J3R84_13380; dihydropyrimidine dehydrogenase (NAD+) subunit PreA: preA (J3R84_13385).
Step 2: 5,6-Dihydrouracil => 3-Ureidopropionate. 5,6-Dihydrouracil + H2O <=> 3-Ureidopropionate (R02269, EC 3.5.2.2). Catalysed by dihydropyrimidinase: hydA (J3R84_13425).
Step 3: 3-Ureidopropionate => beta-Alanine. 3-Ureidopropionate + H2O <=> beta-Alanine + CO2 + Ammonia (R00905, EC 3.5.1.6). Catalysed by beta-ureidopropionase / N-carbamoyl-L-amino-acid hydrolase: J3R84_11505, J3R84_13420, J3R84_22040, J3R84_26395, J3R84_36350.
Step 4: New starting compound: Thymine => (R)-5,6-Dihydrothymine. (R)-5,6-Dihydrothymine + NAD+ <=> Thymine + NADH + H+ (R11026, EC 1.3.1.1). Catalysed by dihydropyrimidine dehydrogenase (NAD+) subunit PreT: J3R84_13380; dihydropyrimidine dehydrogenase (NAD+) subunit PreA: preA.
Step 5: (R)-5,6-Dihydrothymine => (R)-3-Ureidoisobutyrate. (R)-5,6-Dihydrothymine + H2O <=> (R)-3-Ureidoisobutyrate (R03055, EC 3.5.2.2). Catalysed by dihydropyrimidinase: hydA.
Step 6: (R)-3-Ureidoisobutyrate => (R)-3-Amino-2-methylpropanoate. (R)-3-Ureidoisobutyrate + H2O <=> (R)-3-Amino-2-methylpropanoate + CO2 + Ammonia (R04666, EC 3.5.1.6). Catalysed by beta-ureidopropionase / N-carbamoyl-L-amino-acid hydrolase: J3R84_11505, J3R84_13420, J3R84_22040, J3R84_26395, J3R84_36350.

[Reaction sequence 3 (genes listed for only part of it)]
Step 1: L-Valine <=> 3-Methyl-2-oxobutanoic acid. L-Valine + 2-Oxoglutarate <=> 3-Methyl-2-oxobutanoic acid + L-Glutamate (R01214, EC 2.6.1.42). Catalysed by branched-chain amino acid aminotransferase: J3R84_03305, J3R84_12085.
Step 2: 3-Methyl-2-oxobutanoic acid => 2-Dehydropantoate. 5,10-Methylenetetrahydrofolate + 3-Methyl-2-oxobutanoic acid + H2O <=> Tetrahydrofolate + 2-Dehydropantoate (R01226, EC 2.1.2.11). Catalysed by 3-methyl-2-oxobutanoate hydroxymethyltransferase: panB (J3R84_11010), J3R84_23505.
Step 3: 2-Dehydropantoate <=> (R)-Pantoate. Reaction R02472. No gene is listed for this step.
Step 4: New starting compound: L-Aspartate => beta-Alanine. Reaction R00489. No gene is listed for this step.
Step 5: (R)-Pantoate + beta-Alanine => Pantothenate. ATP + (R)-Pantoate + beta-Alanine <=> AMP + Diphosphate + Pantothenate (R02473, EC 6.3.2.1). Catalysed by pantoate--beta-alanine ligase: panC (J3R84_11015).

[Further reactions]
3-Aminopropanal => beta-Alanine. 3-Aminopropanal + NAD+ + H2O <=> beta-Alanine + NADH + H+ (R00904, EC 1.2.1.3). Catalysed by aldehyde dehydrogenase (NAD+): J3R84_13705, J3R84_21935, J3R84_25600, J3R84_34105, J3R84_34775.
Pantetheine 4'-phosphate <=> Dephospho-CoA. Dephospho-CoA + H2O <=> Pantetheine 4'-phosphate + AMP (R03036, EC 3.6.1.9). Catalysed by nucleoside triphosphate diphosphatase: mazG (J3R84_06080).
CoA + Apo-[acyl-carrier protein] => Acyl-carrier protein + Adenosine 3',5'-bisphosphate. CoA + Apo-[acyl-carrier protein] <=> Adenosine 3',5'-bisphosphate + Acyl-carrier protein (R01625, EC 2.7.8.7, 2.7.8.-). Catalysed by holo-[acyl-carrier protein] synthase: acpS (J3R84_03930); 4'-phosphopantetheinyl transferase: J3R84_27105, J3R84_37540.
Pyruvate => (S)-2-Acetolactate. (S)-2-Acetolactate + CO2 <=> 2 Pyruvate (R00226, EC 2.2.1.6). Catalysed by acetolactate synthase I/II/III large subunit: J3R84_00995, J3R84_10280, J3R84_11265, J3R84_24245, J3R84_27890, J3R84_32390; acetolactate synthase I/III small subunit: ilvN (J3R84_10275).
(S)-2-Acetolactate => (R)-2,3-Dihydroxy-3-methylbutanoate. (R)-2,3-Dihydroxy-3-methylbutanoate + NADP+ <=> (S)-2-Acetolactate + NADPH + H+ (R04439, EC 1.1.1.86). Catalysed by ketol-acid reductoisomerase: ilvC (J3R84_09955).
(R)-2,3-Dihydroxy-3-methylbutanoate => 3-Methyl-2-oxobutanoic acid. (R)-2,3-Dihydroxy-3-methylbutanoate <=> 3-Methyl-2-oxobutanoic acid + H2O (R04441, EC 4.2.1.9). Catalysed by dihydroxy-acid dehydratase: ilvD (J3R84_15215), ilvD (J3R84_20620).
Pantetheine => Pantetheine 4'-phosphate. ATP + Pantetheine <=> ADP + Pantetheine 4'-phosphate (R02971, EC 2.7.1.33). Catalysed by type I pantothenate kinase: coaA.
N-((R)-Pantothenoyl)-L-cysteine => (R)-4'-Phosphopantothenoyl-L-cysteine. ATP + N-((R)-Pantothenoyl)-L-cysteine <=> ADP + (R)-4'-Phosphopantothenoyl-L-cysteine (R04391, EC 2.7.1.33). Catalysed by type I pantothenate kinase: coaA.

Name of this pathway: Pantothenate and CoA biosynthesis - Ensifer canadensis
KEGG pathway ecaa00770
Class: Metabolism > Metabolism of cofactors and vitamins

[Modules complete in this genome]
Valine/isoleucine biosynthesis, pyruvate => valine / 2-oxobutanoate => isoleucine (M00019)
Pyrimidine degradation, uracil => beta-alanine, thymine => 3-aminoisobutanoate (M00046)
Coenzyme A biosynthesis, pantothenate => CoA (M00120)
